Glycolate biosynthesis in Tepidiphilus thermophilus

Class: Organic acid metabolism. Proteins placed by automatic annotation (unreviewed entries).

Sub-pathway: glycolate from 2-phosphoglycolate
Step 1 of 1: phosphoglycolate phosphatase (EC 3.1.3.18). Genes: Ga0061068_101191 (A0A0K6IPM3)
  2-phosphoglycolate + H2O = glycolate + phosphate [RHEA:14369]
